Phytohormone action > abscisic acid > perception and signalling > receptor activities
Anthoceros agrestis, MapMan bin assignment (PLAZA 5.0)

Identifier: 11.1.2.1
Parent bin: Phytohormone action > abscisic acid > perception and signalling
Child terms with annotated genes: Phytohormone action > abscisic acid > perception and signalling > receptor activities > cytoplasm-localized receptor complex (1); Phytohormone action > abscisic acid > perception and signalling > receptor activities > plasma membrane-localized receptor (GTG) (3)

Phytohormone action > abscisic acid > perception and signalling > receptor activities > cytoplasm-localized receptor complex (1):
- AagrBONN_evm.TU.Sc2ySwM_344.1465

Phytohormone action > abscisic acid > perception and signalling > receptor activities > plasma membrane-localized receptor (GTG) (3):
AagrBONN_evm.TU.Sc2ySwM_369.410 AagrBONN_evm.TU.Sc2ySwM_369.165 AagrBONN_evm.TU.Sc2ySwM_117.727
